EMBL GEMs Bacillus coagulans DSM 1 ATCC 7050: Lipids
Organism: Bacillus coagulans DSM 1 ATCC 7050
6 reactions and 6 genes.
The model file names no subsystems; reactions are grouped by the subsystem or pathway that their identifiers have in BiGG, VMH, KEGG or MetaCyc, so a group may be only a fragment of its pathway.

1. Acetyl CoA C acyltransferase  decanoyl CoA, EC 2.3.1.16
   Acetyl-CoA + Decanoyl CoA <=> 3-Oxododecanoyl-CoA + CoA  (cytosol)
   Genes: BF29_RS06530 [WP_019721391_1]

2. Acetyl CoA C acyltransferase  dodecanoyl CoA
   Acetyl-CoA + Dodecanoyl CoA n C120CoA <=> 3-Oxotetradecanoyl-CoA + CoA  (cytosol)
   Genes: BF29_RS06530 [WP_019721391_1]

3. Acyl CoA dehydrogenase  2 methylbutnoyl CoA, EC 1.3.99.2
   O2 + 2 2-Methylbutanoyl-CoA => 2 H2O + 2 Trans-2-Methylbut-2-enoyl-CoA  (cytosol)
   Genes: BF29_RS06525 [WP_029142404_1] or BF29_RS15220 [WP_029142555_1]

4. Acyl CoA dehydrogenase  decanoyl CoA, EC 1.1.1, 1.3.99.3
   NAD+ + Decanoyl CoA <=> Trans-Dec-2-enoyl-CoA + H+ + NADH  (cytosol)
   Genes: BF29_RS10240 [WP_017550325_1] or BF29_RS10245 [WP_029142437_1]

5. Acyl CoA dehydrogenase  dodecanoyl CoA
   NAD+ + Dodecanoyl CoA n C120CoA <=> H+ + NADH + Trans Dodec 2 enoyl CoA  (cytosol)
   Genes: BF29_RS10240 [WP_017550325_1] or BF29_RS10245 [WP_029142437_1]

6. 3 hydroxyacyl CoA dehydrogenase
   NAD+ + 3-Hydroxy-2-methylpropanoate => H+ + NADH + S Methylmalonate semialdehyde  (cytosol)
   Genes: BF29_RS06535 [WP_029142405_1]

Genes: BF29_RS06530, BF29_RS06525, BF29_RS15220, BF29_RS10240, BF29_RS10245, BF29_RS06535